Gut microbiome atlas model msp_0965: Streptomycin biosynthesis
Organism: unclassified Oscillibacter (metagenomic species pangenome msp_0965)
3 reactions.
The model file names no subsystems; reactions are grouped by the subsystem or pathway that their identifiers have in BiGG, VMH, KEGG or MetaCyc, so a group may be only a fragment of its pathway.

- ATP + D-Glucose => ADP + D-glucose-6-phosphate in the cytosol. ATP:D-glucose 6-phosphotransferase (EC 2.7.1.1, 2.7.1.2), no gene assigned.
- NADH + H+ + 2-Inosose => NAD + L-Inositol in the cytosol. myo-Inositol:NAD+ 2-oxidoreductase (EC 1.1.1.18), no gene assigned.
- H2O + Inositol 3-phosphate => Phosphate + H+ + L-Inositol in the cytosol. 1D-myo-Inositol 3-phosphate phosphahydrolase (EC 3.1.3.25), no gene assigned.